L-glutamate biosynthesis via GLT pathway in Aspergillus taichungensis

Class: Amino-acid biosynthesis. Proteins placed by automatic annotation (unreviewed entries).

Sub-pathway: L-glutamate from 2-oxoglutarate and L-glutamine (NAD(+) route)
Step 1 of 1: glutamate synthase (NADH) (EC 1.4.1.14). Genes: BDW42DRAFT_152477 (A0A2J5HL76)
  2 L-glutamate + NAD(+) = L-glutamine + 2-oxoglutarate + NADH + H(+) [RHEA:13753]
